# DNA damage response > nucleotide excision repair (NER) > transcription-coupled nucleotide excision repair (TC-NER) > DNA repair protein (CSB/ERCC6)

Organism: Amborella trichopoda
Source: MapMan bin assignment (PLAZA 5.0)

Genes assigned to this bin (1):
- ATR0736G017

Identifier: 14.6.2.2
Parent bin: DNA damage response > nucleotide excision repair (NER) > transcription-coupled nucleotide excision repair (TC-NER)
